Alanine, aspartate and glutamate metabolism in Henningerozyma blattae
Subsystem of ecModel_batch_curated (Yeast-Species-GEMs, ec_Tetrapisispora_blattae_GEM), a genome-scale metabolic model of Henningerozyma blattae. It holds 41 reactions and 25 genes.

- glyoxylate + L-alanine → L-glycine + pyruvate in the cytoplasm. alanine glyoxylate aminotransferase (EC 2.6.1.44), encoded by I2H7C6_TETBL.
- 5'-phosphoribosyl-4-(N-succinocarboxamide)-5-aminoimidazole + 0.00015964 prot_I2GWW9 → AICAR + fumarate in the cytoplasm. adenylosuccinate lyase (AICAR) (No1), encoded by I2GWW9_TETBL.
- fumarate + L-arginine → (N(omega)-L-arginino)succinic acid in the cytoplasm. argininosuccinate lyase (reversible) (EC 4.3.2.1), encoded by I2H682_TETBL or I2H683_TETBL.
- (N(omega)-L-arginino)succinic acid → fumarate + L-arginine in the cytoplasm. argininosuccinate lyase (EC 4.3.2.1), encoded by I2H682_TETBL or I2H683_TETBL.
- AMP + fumarate + 0.00015964 prot_I2GWW9 → adenylo-succinate in the cytoplasm. adenylosuccinate lyase (reversible) (No1), encoded by I2GWW9_TETBL.
- adenylo-succinate + 0.00015964 prot_I2GWW9 → AMP + fumarate in the cytoplasm. adenylosuccinate lyase (No1), encoded by I2GWW9_TETBL.
- (N(omega)-L-arginino)succinic acid + AMP + diphosphate + H+ → ATP + L-aspartate + L-citrulline in the cytoplasm. argininosuccinate synthase (reversible) (EC 6.3.4.5), encoded by I2H1W7_TETBL.
- ATP + L-aspartate + L-citrulline → (N(omega)-L-arginino)succinic acid + AMP + diphosphate + H+ in the cytoplasm. argininosuccinate synthase (EC 6.3.4.5), encoded by I2H1W7_TETBL.
- ATP + H2O + L-aspartate + L-glutamine → AMP + diphosphate + H+ + L-asparagine + L-glutamate in the cytoplasm. asparagine synthase (glutamine-hydrolysing) (EC 6.3.5.4), encoded by I2H1I8_TETBL.
- H2O + L-asparagine → ammonium + L-aspartate in the cytoplasm. L-asparaginase (EC 3.5.1.1), encoded by I2GVG3_TETBL.
- carbamoyl phosphate + L-aspartate → H+ + N-carbamoyl-L-aspartate + phosphate in the cytoplasm. aspartate carbamoyltransferase (EC 2.1.3.2, 6.3.5.5), encoded by I2H617_TETBL or I2GZP7_TETBL.
- GTP + IMP + L-aspartate + 5.0505e-05 prot_I2H6H2 → adenylo-succinate + GDP + 2 H+ + phosphate in the cytoplasm. adenylosuccinate synthase (No1), encoded by I2H6H2_TETBL.
- 2-oxoglutarate + L-aspartate → pmet_r_0216 in the cytoplasm. aspartate transaminase (arm), encoded by I2H048_TETBL or I2H8S6_TETBL.
- pmet_r_0216 + 8.6266e-07 prot_I2H048 → L-glutamate + oxaloacetate in the cytoplasm. aspartate transaminase (No1), encoded by I2H048_TETBL.
- H2O + L-glutamate + NAD + 1.1574e-05 prot_I2GXR7 → 2-oxoglutarate + ammonium + H+ + NADH in the cytoplasm. glutamate dehydrogenase (NAD) (No1), encoded by I2GXR7_TETBL.
- 2-oxoglutarate + ammonium + H+ + NADPH → H2O + L-glutamate + NADP(+) in the cytoplasm. glutamate dehydrogenase (NADP) (EC 1.4.1.4), encoded by I2H5S0_TETBL.
- ammonium + ATP + L-glutamate + 3.9124e-05 prot_I2H8P2 → ADP + H+ + L-glutamine + phosphate in the cytoplasm. glutamine synthetase (No1), encoded by I2H8P2_TETBL.
- 2 ATP + bicarbonate + H2O + L-glutamine → 2 ADP + carbamoyl phosphate + 2 H+ + L-glutamate + phosphate in the cytoplasm. carbamoyl-phosphate synthase (glutamine-hydrolysing) (EC 2.1.3.2, 6.3.5.5), encoded by (I2H617_TETBL and I2H2I8_TETBL) or (I2GZP7_TETBL and I2H2I8_TETBL).
- L-glutamate + oxaloacetate → pmet_r_0216_REV in the cytoplasm. aspartate transaminase (reversible) (arm), encoded by I2H048_TETBL or I2H8S6_TETBL.
- 4.8393e-07 prot_I2H048 + pmet_r_0216_REV → 2-oxoglutarate + L-aspartate in the cytoplasm. aspartate transaminase (reversible) (No1), encoded by I2H048_TETBL.
- 2-oxoglutarate + H+ + L-glutamine + NADH → 2 L-glutamate + NAD in the cytoplasm. glutamate synthase (NADH2) (EC 1.4.1.14), encoded by I2GX46_TETBL.
- 2-oxoglutarate + erythro-4-hydroxy-L-glutamic acid + 8.6266e-07 prot_I2H048 → 4-hydroxy-2-oxoglutarate + L-glutamate in the cytoplasm. L-erythro-4-hydroxyglutamate:2-oxoglutarate aminotransferase (No1), encoded by I2H048_TETBL.
- 4.8393e-07 prot_I2H8S6 + pmet_r_0216_REV → 2-oxoglutarate + L-aspartate in the cytoplasm. aspartate transaminase (reversible) (No2), encoded by I2H8S6_TETBL.
- D-fructose 6-phosphate + L-glutamine → alpha-D-glucosamine 6-phosphate + L-glutamate in the cytoplasm. glutamine-fructose-6-phosphate transaminase (EC 2.6.1.16), encoded by I2H8N6_TETBL or I2H8N6_TETBL or Tetrapisispora_blattae@Seq_767.
- H2O + L-glutamine + PRPP + 0.0023148 prot_I2H288 → 5-phosphoribosylamine + diphosphate + L-glutamate in the cytoplasm. phosphoribosylpyrophosphate amidotransferase (No1), encoded by I2H288_TETBL.
- H2O + NADP(+) + succinic semialdehyde + 1.5783e-06 prot_I2H5F0 → 2 H+ + NADPH + succinate in the cytoplasm. succinate-semialdehyde dehydrogenase (NADP) (No1), encoded by I2H5F0_TETBL.
- pmet_r_0216 + 8.6266e-07 prot_I2H8S6 → L-glutamate + oxaloacetate in the cytoplasm. aspartate transaminase (No2), encoded by I2H8S6_TETBL.
- 2-oxoglutarate + L-alanine → L-glutamate + pyruvate in the mitochondrion. L-alanine transaminase (EC 2.6.1.2), encoded by I2H643_TETBL or I2H546_TETBL or I2H6V5_TETBL.
- L-glutamate + pyruvate → 2-oxoglutarate + L-alanine in the mitochondrion. L-alanine transaminase (reversible) (EC 2.6.1.2), encoded by I2H643_TETBL or I2H546_TETBL or I2H6V5_TETBL.
- 2-oxoglutarate [mitochondrion] + erythro-4-hydroxy-L-glutamic acid [mitochondrion] + 8.6266e-07 prot_I2H8S6 [cytoplasm] → 4-hydroxy-2-oxoglutarate [mitochondrion] + L-glutamate [mitochondrion]. L-erythro-4-hydroxyglutamate:2-oxoglutarate aminotransferase (No1), encoded by I2H8S6_TETBL.
- L-glutamate [mitochondrion] + oxaloacetate [mitochondrion] + 4.8393e-07 prot_I2H8S6 [cytoplasm] → 2-oxoglutarate [mitochondrion] + L-aspartate [mitochondrion]. aspartate transaminase (No1), encoded by I2H8S6_TETBL.
- H+ [mitochondrion] + L-glutamate [mitochondrion] + NADH [mitochondrion] + 0.00018519 prot_I2H181 [cytoplasm] → 1-pyrroline-5-carboxylate [mitochondrion] + 2 H2O [mitochondrion] + NAD [mitochondrion]. 1-pyrroline-5-carboxylate dehydrogenase (reversible) (No1), encoded by I2H181_TETBL.
- 1-pyrroline-5-carboxylate [mitochondrion] + 2 H2O [mitochondrion] + NAD [mitochondrion] + 0.00018519 prot_I2H181 [cytoplasm] → H+ [mitochondrion] + L-glutamate [mitochondrion] + NADH [mitochondrion]. 1-pyrroline-5-carboxylate dehydrogenase (No1), encoded by I2H181_TETBL.
- 2-oxoglutarate [peroxisome] + L-aspartate [peroxisome] + 8.6266e-07 prot_I2H048 [cytoplasm] → L-glutamate [peroxisome] + oxaloacetate [peroxisome]. aspartate transaminase (No1), encoded by I2H048_TETBL.
- 3-(4-hydroxyphenyl)pyruvate [peroxisome] + L-glutamate [peroxisome] + 1.9841e-05 prot_I2H048 [cytoplasm] → 2-oxoglutarate [peroxisome] + L-tyrosine [peroxisome]. tyrosine transaminase (No1), encoded by I2H048_TETBL.
- 2-oxoglutarate [peroxisome] + erythro-4-hydroxy-L-glutamic acid [peroxisome] + 8.6266e-07 prot_I2H048 [cytoplasm] → 4-hydroxy-2-oxoglutarate [peroxisome] + L-glutamate [peroxisome]. L-erythro-4-hydroxyglutamate:2-oxoglutarate aminotransferase (No1), encoded by I2H048_TETBL.
- L-glutamate [peroxisome] + oxaloacetate [peroxisome] + 4.8393e-07 prot_I2H048 [cytoplasm] → 2-oxoglutarate [peroxisome] + L-aspartate [peroxisome]. aspartate transaminase (reversible) (No1), encoded by I2H048_TETBL.
- 1-pyrroline-3-hydroxy-5-carboxylic acid [mitochondrion] + 2 H2O [mitochondrion] + NAD [mitochondrion] + 0.00018519 prot_I2H181 [cytoplasm] → erythro-4-hydroxy-L-glutamic acid [mitochondrion] + H+ [mitochondrion] + NADH [mitochondrion]. L-1-pyrroline-3-hydroxy-5-carboxylate dehydrogenase (No1), encoded by I2H181_TETBL.
- erythro-4-hydroxy-L-glutamic acid [mitochondrion] + H+ [mitochondrion] + NADH [mitochondrion] + 0.00018519 prot_I2H181 [cytoplasm] → 1-pyrroline-3-hydroxy-5-carboxylic acid [mitochondrion] + 2 H2O [mitochondrion] + NAD [mitochondrion]. L-1-pyrroline-3-hydroxy-5-carboxylate dehydrogenase (reversible) (No1), encoded by I2H181_TETBL.
- erythro-4-hydroxy-L-glutamic acid [mitochondrion] + 2 H+ [mitochondrion] + NADH [mitochondrion] + 0.00018519 prot_I2H181 [cytoplasm] → H2O [mitochondrion] + L-4-hydroxyglutamic semialdehyde [mitochondrion] + NAD [mitochondrion]. L-4-hydroxyglutamate semialdehyde dehydrogenase (reversible) (No1), encoded by I2H181_TETBL.
- H2O [mitochondrion] + L-4-hydroxyglutamic semialdehyde [mitochondrion] + NAD [mitochondrion] + 0.00018519 prot_I2H181 [cytoplasm] → erythro-4-hydroxy-L-glutamic acid [mitochondrion] + 2 H+ [mitochondrion] + NADH [mitochondrion]. L-4-hydroxyglutamate semialdehyde dehydrogenase (No1), encoded by I2H181_TETBL.